Pantothenate/CoA biosynthesis in Psychroserpens ponticola MSW6

Genome GCF_023556315.2 (Bacteroidota); 7 of 13 orthologous groups present.

- PanB, Ketopantoate hydroxymethyltransferase (COG0413; EC 2.1.2.11): MUN68_RS10060 (WP_249996685.1, 272 aa)
  (6R)-5,10-methylene-5,6,7,8-tetrahydrofolate + 3-methyl-2-oxobutanoate + H2O = 2-dehydropantoate + (6S)-5,6,7,8-tetrahydrofolate
- PanD, Aspartate 1-decarboxylase (COG0853; EC 4.1.1.11): MUN68_RS15575 (WP_249993212.1, 116 aa)
  L-aspartate + H(+) = beta-alanine + CO2
- GadA, Aspartate 1-decarboxylase (COG0076; EC 4.1.1.11): MUN68_RS03040 (WP_249995244.1, 456 aa), MUN68_RS09575 (WP_249997082.1, 498 aa), MUN68_RS13635 (WP_249996823.1, 453 aa)
  L-aspartate + H(+) = beta-alanine + CO2
- PanC, Pantothenate synthetase (pantoate--beta-alanine ligase, AMP-forming) (COG0414; EC 6.3.2.1): MUN68_RS15580 (WP_249993211.1, 283 aa)
  (R)-pantoate + beta-alanine + ATP = (R)-pantothenate + AMP + diphosphate + H(+)
- CoaBC, Phosphopantothenoylcysteine synthetase (COG0452; EC 4.1.1.36;EC 6.3.2.5): MUN68_RS10585 (WP_249996570.1, 403 aa)
  N-[(R)-4-phosphopantothenoyl]-L-cysteine + H(+) = (R)-4'-phosphopantetheine + CO2; (R)-4'-phosphopantothenate + L-cysteine + CTP = N-[(R)-4-phosphopantothenoyl]-L-cysteine + CMP + diphosphate + H(+)
- CoaD, Phosphopantetheine adenylyltransferase (COG0669; EC 2.7.7.3): MUN68_RS12925 (WP_249995972.1, 151 aa)
  (R)-4'-phosphopantetheine + ATP + H(+) = 3'-dephospho-CoA + diphosphate
- CoaE, Dephospho-CoA kinase (COG0237; EC 2.7.1.24): MUN68_RS10540 (WP_249996581.1, 199 aa)
  3'-dephospho-CoA + ATP = ADP + CoA + H(+)
Not found in this genome: PanE (COG1893), aPPS (COG1701), CoaA (COG1072), PanK (COG5146), PoK (COG1829), CAB4 (COG1019)
